RNA biosynthesis > RNA polymerase II-dependent transcription > transcription initiation > SNAP snRNA transcription factor complex > component SNAPC3/SRD2
Cucumis sativus L., MapMan bin assignment (PLAZA 5.0)

Identifier: 15.3.3.7.2
Parent bin: RNA biosynthesis > RNA polymerase II-dependent transcription > transcription initiation > SNAP snRNA transcription factor complex

Genes assigned to this bin (1):
- CsaV3_1G046480
